Organism: Homo sapiens
Evidence: text mining, prediction, high-throughput screens or automatic expansion of pathway diagrams; not curated as such by hand

Text-mined or predicted regulation:
Transcription factors without a cited paper, each regulates transcription of [this gene product]: CEBPA, E2F1, ETS1, FOXA1, GATA3, STAT1, TAL1 [PAZAR, DoRothEA confidence D]

Target: TSPAN16
Identifier: Q9UKR8
Protein name: Tetraspanin-16